Pathway: Alanine, aspartate and glutamate metabolism - Tenacibaculum platacis
KEGG pathway tplt00250
Organism: Tenacibaculum platacis (Prokaryotes > Bacteria > Bacteroidota > Tenacibaculum)
Derived from the reference map by orthology, which does not show that the pathway is active here.
Only part of this genome's gene assignments is listed here.
Class: Metabolism > Amino acid metabolism

[Reactions]
L-Glutamate <=> Ammonia + 2-Oxoglutarate. L-Glutamate + NADP+ + H2O <=> 2-Oxoglutarate + Ammonia + NADPH + H+ (R00248, EC 1.4.1.13, 1.4.1.4). Catalysed by glutamate dehydrogenase (NADP+): gdhA (T19A05C_2248); glutamate synthase (NADPH) small chain: gltD (T19A05C_1031).
L-Glutamine + 2-Oxoglutarate => L-Glutamate. 2 L-Glutamate + NADP+ <=> L-Glutamine + 2-Oxoglutarate + NADPH + H+ (R00114, EC 1.4.1.13). Catalysed by glutamate synthase (NADPH) small chain: gltD.
L-Glutamate => L-Glutamine. ATP + L-Glutamate + Ammonia <=> ADP + Orthophosphate + L-Glutamine (R00253, EC 6.3.1.2). Catalysed by glutamine synthetase: glnA (T19A05C_2159), glnII (T19A05C_2160).
L-Glutamine => Ammonia + L-Glutamate. L-Glutamine + H2O <=> L-Glutamate + Ammonia (R00256, EC 3.5.1.2, 6.3.5.5). Catalysed by glutaminase: glsA (T19A05C_2272); carbamoyl-phosphate synthase large subunit: carB (T19A05C_1101); carbamoyl-phosphate synthase small subunit: carA (T19A05C_3349).
L-Glutamine => Carbamoyl phosphate. 2 ATP + L-Glutamine + HCO3- + H2O <=> 2 ADP + Orthophosphate + L-Glutamate + Carbamoyl phosphate (R00575, EC 6.3.5.5). Catalysed by carbamoyl-phosphate synthase large subunit: carB; carbamoyl-phosphate synthase small subunit: carA.
2-Oxoglutaramate => 2-Oxoglutarate. 2-Oxoglutaramate + H2O <=> 2-Oxoglutarate + Ammonia (R00269, EC 3.5.1.3). Catalysed by omega-amidase: yafV (T19A05C_2575).
L-Glutamine => D-Glucosamine 6-phosphate. L-Glutamine + D-Fructose 6-phosphate <=> L-Glutamate + D-Glucosamine 6-phosphate (R00768, EC 2.6.1.16). Catalysed by glutamine---fructose-6-phosphate transaminase (isomerizing): glmS (T19A05C_2149).
2-Oxosuccinamate => Oxaloacetate. 2-Oxosuccinamate + H2O <=> Oxaloacetate + Ammonia (R00348, EC 3.5.1.3). Catalysed by omega-amidase: yafV.
L-Asparagine => L-Aspartate. L-Asparagine + H2O <=> L-Aspartate + Ammonia (R00485, EC 3.5.1.1). Catalysed by L-asparaginase: ansA (T19A05C_1909); L-asparaginase / beta-aspartyl-peptidase: iaaA (T19A05C_2393).
L-Aspartate <=> L-Asparagine. ATP + L-Aspartate + L-Glutamine + H2O <=> AMP + Diphosphate + L-Asparagine + L-Glutamate (R00578, EC 6.3.5.4). Catalysed by asparagine synthase (glutamine-hydrolysing): asnB (T19A05C_3150).
L-Aspartate => N6-(1,2-Dicarboxyethyl)-AMP. GTP + IMP + L-Aspartate <=> GDP + Orthophosphate + N6-(1,2-Dicarboxyethyl)-AMP (R01135, EC 6.3.4.4). Catalysed by adenylosuccinate synthase: purA (T19A05C_0757).
N6-(1,2-Dicarboxyethyl)-AMP => Fumarate. N6-(1,2-Dicarboxyethyl)-AMP <=> Fumarate + AMP (R01083, EC 4.3.2.2). Catalysed by adenylosuccinate lyase: purB (T19A05C_0827).
L-Aspartate => N-Carbamoyl-L-aspartate. Carbamoyl phosphate + L-Aspartate <=> Orthophosphate + N-Carbamoyl-L-aspartate (R01397, EC 2.1.3.2). Catalysed by aspartate carbamoyltransferase catalytic subunit: pyrB (T19A05C_1092).
N-(L-Arginino)succinate => Fumarate. N-(L-Arginino)succinate <=> Fumarate + L-Arginine (R01086, EC 4.3.2.1). Catalysed by argininosuccinate lyase: argH (T19A05C_0326).
